Organism: Peucedramus taeniatus. Proteins placed by automatic annotation (unreviewed entries).

Sub-pathway: 7,8-dihydroneopterin triphosphate from GTP
Step 1 of 1: GTP cyclohydrolase I (EC 3.5.4.16). Genes: Gch1 (PEUTAE_R02196, A0A852G4N3)
  GTP + H2O = 7,8-dihydroneopterin 3'-triphosphate + formate + H(+) [RHEA:17473]

Pathway: 7,8-dihydroneopterin triphosphate biosynthesis (cofactor biosynthesis) in Peucedramus taeniatus.
